# RNA biosynthesis > transcriptional regulation > bZIP  transcription factor superfamily

Organism: Asparagus officinalis
Source: MapMan bin assignment (PLAZA 5.0)

RNA biosynthesis > transcriptional regulation > bZIP  transcription factor superfamily > transcription factor (bZIP) (43):
evm.TU.AsparagusV1_01.2532.V1.1, evm.TU.AsparagusV1_01.2697.V1.1, evm.TU.AsparagusV1_01.376.V1.1, evm.TU.AsparagusV1_01.40.V1.1, evm.TU.AsparagusV1_01.579.V1.1, evm.TU.AsparagusV1_02.1281.V1.1, evm.TU.AsparagusV1_02.1911.V1.1, evm.TU.AsparagusV1_02.2189.V1.1, evm.TU.AsparagusV1_02.618.V1.1, evm.TU.AsparagusV1_03.1044.V1.1, evm.TU.AsparagusV1_03.786.V1.1, evm.TU.AsparagusV1_04.1072.V1.1, evm.TU.AsparagusV1_04.3317.V1.1, evm.TU.AsparagusV1_04.3462.V1.1, evm.TU.AsparagusV1_04.646.V1.1, evm.TU.AsparagusV1_04.991.V1.1, evm.TU.AsparagusV1_05.1705.V1.1, evm.TU.AsparagusV1_05.20.V1.1, evm.TU.AsparagusV1_05.2252.V1.1, evm.TU.AsparagusV1_05.2744.V1.1, evm.TU.AsparagusV1_05.3115.V1.1, evm.TU.AsparagusV1_05.3570.V1.1, evm.TU.AsparagusV1_06.1158.V1.1, evm.TU.AsparagusV1_07.1307.V1.1, evm.TU.AsparagusV1_07.1731.V1.1,
evm.TU.AsparagusV1_07.1831.V1.1, evm.TU.AsparagusV1_07.2578.V1.1, evm.TU.AsparagusV1_07.2652.V1.1, evm.TU.AsparagusV1_07.2669.V1.1, evm.TU.AsparagusV1_07.2897.V1.1, evm.TU.AsparagusV1_07.3215.V1.1, evm.TU.AsparagusV1_08.132.V1.1, evm.TU.AsparagusV1_08.2339.V1.1, evm.TU.AsparagusV1_08.3033.V1.1, evm.TU.AsparagusV1_08.3356.V1.1, evm.TU.AsparagusV1_09.129.V1.1, evm.TU.AsparagusV1_09.266.V1.1, evm.TU.AsparagusV1_09.86.V1.1, evm.TU.AsparagusV1_10.1156.V1.1, evm.TU.AsparagusV1_10.1220.V1.1, evm.TU.AsparagusV1_10.949.V1.1, evm.TU.AsparagusV1_Unassigned.285.V1.1, evm.TU.AsparagusV1_Unassigned.417.V1.1

RNA biosynthesis > transcriptional regulation > bZIP  transcription factor superfamily > transcription factor (DOG) (1):
evm.TU.AsparagusV1_01.444.V1.1

RNA biosynthesis > transcriptional regulation > bZIP  transcription factor superfamily > transcription factor (HY5) (2):
- evm.TU.AsparagusV1_02.2271.V1.1
- evm.TU.AsparagusV1_04.3317.V1.1

RNA biosynthesis > transcriptional regulation > bZIP  transcription factor superfamily > TGA transcription factor activity (9):
evm.TU.AsparagusV1_02.2001.V1.1, evm.TU.AsparagusV1_02.800.V1.1, evm.TU.AsparagusV1_01.221.V1.1, evm.TU.AsparagusV1_06.1523.V1.1, evm.TU.AsparagusV1_07.770.V1.1, evm.TU.AsparagusV1_03.144.V1.1, evm.TU.AsparagusV1_05.1298.V1.1, evm.TU.AsparagusV1_09.43.V1.1, evm.TU.AsparagusV1_03.1735.V1.1

Identifier: 15.5.4
Parent bin: RNA biosynthesis > transcriptional regulation
Child terms with annotated genes: RNA biosynthesis > transcriptional regulation > bZIP  transcription factor superfamily > transcription factor (bZIP) (43); RNA biosynthesis > transcriptional regulation > bZIP  transcription factor superfamily > transcription factor (DOG) (1); RNA biosynthesis > transcriptional regulation > bZIP  transcription factor superfamily > transcription factor (HY5) (2); RNA biosynthesis > transcriptional regulation > bZIP  transcription factor superfamily > TGA transcription factor activity (9)
